CTP biosynthesis via salvage pathway in Candida albicans SC5314

Class: Pyrimidine metabolism. Proteins placed by automatic annotation (unreviewed entries).

Sub-pathway: CTP from cytidine
Step 1 of 3: uridine/cytidine kinase (EC 2.7.1.48). Genes: URK1 (CAALFM_C304220CA, Q5ANN6)
  cytidine + ATP = CMP + ADP + H(+) [RHEA:24674]
  uridine + ATP = UMP + ADP + H(+) [RHEA:16825]
